Organism: Larkinella punicea. Proteins placed by automatic annotation (unreviewed entries).

Sub-pathway: (S)-malate from fumarate
Step 1 of 1: fumarate hydratase (EC 4.2.1.2). Genes: fumC (DUE52_28420, A0A368JF30)
  (S)-malate = fumarate + H2O [RHEA:12460]

Sub-pathway: oxaloacetate from (S)-malate (quinone route)
Step 1 of 1: malate dehydrogenase (quinone) (EC 1.1.5.4). Genes: mqo (DUE52_03920, A0A368JSV4)
  (S)-malate + a quinone = a quinol + oxaloacetate [RHEA:46012]

Sub-pathway: isocitrate from oxaloacetate
Step 1 of 2: citrate synthase (unknown stereospecificity) (EC 2.3.3.16); citrate (Si)-synthase (EC 2.3.3.1). Genes: DUE52_08700 (A0A368JQG0)
  oxaloacetate + acetyl-CoA + H2O = citrate + CoA + H(+) [RHEA:16845]
Step 2 of 2: aconitate hydratase (EC 4.2.1.3). Genes: DUE52_27455 (A0A368JF39)
  citrate = D-threo-isocitrate [RHEA:10336]

Sub-pathway: succinate from succinyl-CoA (ligase route)
Step 1 of 1: succinate--CoA ligase (ADP-forming) (EC 6.2.1.5); succinate--CoA ligase (GDP-forming) (EC 6.2.1.4). Genes: sucC (DUE52_09625, A0A368JPK6), sucD (DUE52_01300, A0A368JV99)
  succinate + ATP + CoA = succinyl-CoA + ADP + phosphate [RHEA:17661]
  GTP + succinate + CoA = succinyl-CoA + GDP + phosphate [RHEA:22120]

Pathway: tricarboxylic acid cycle (carbohydrate metabolism) in Larkinella punicea.
